IMP biosynthesis via salvage pathway in Bacteroides faecalis

Class: Purine metabolism. Proteins placed by automatic annotation (unreviewed entries).

Sub-pathway: IMP from hypoxanthine
Step 1 of 1: hypoxanthine phosphoribosyltransferase (EC 2.4.2.8). Genes: KGMB02408_36240 (A0A401LYR2)
  IMP + diphosphate = hypoxanthine + 5-phospho-alpha-D-ribose 1-diphosphate [RHEA:17973]
  GMP + diphosphate = guanine + 5-phospho-alpha-D-ribose 1-diphosphate [RHEA:25424]
